Organism: Capsella grandiflora
Source: CgrandifloraCyc enzyme list, placed on PMN pathways by enzyme name (computationally predicted pathway/genome database)

Reaction steps:
1. 2 coniferyl alcohol + hydrogen peroxide => 2 coniferyl alcohol radical + 2 H2O (EC 1.11.1.7)
   no enzyme is linked to this step in the database
2. 4 coniferyl alcohol + dioxygen => 4 coniferyl alcohol radical + 2 H2O (EC 1.10.3.2)
   no enzyme is linked to this step in the database
3. 2 coniferyl alcohol radical => (+)-pinoresinol (EC 1.10.3.-)
   no enzyme is linked to this step in the database
   follows step 1
4. H+ + (+)-pinoresinol + NADPH => (+)-lariciresinol + NADP+ (EC 1.23.1.1)
   enzyme: (+)-pinoresinol reductase, encoded by Cagra.3359s0007
   enzyme: (-)-pinoresinol reductase, encoded by Cagra.4326s0015
5. (+)-lariciresinol + NADPH + H+ => (-)-secoisolariciresinol + NADP+ (EC 1.23.1.2)
   no enzyme is linked to this step in the database
6. (-)-secoisolariciresinol + NAD+ => H+ + (3R,4R)-3,4-bis(4-hydroxy-3-methoxybenzyl)tetrahydro-2-furanol + NADH (EC 1.1.1)
   no enzyme is linked to this step in the database
7. (3R,4R)-3,4-bis(4-hydroxy-3-methoxybenzyl)tetrahydro-2-furanol + NAD+ => H+ + (-)-matairesinol + NADH (EC 1.1.1.-)
   no enzyme is linked to this step in the database
8. 2 coniferyl alcohol radical => (-)-pinoresinol
   no enzyme is linked to this step in the database
   follows step 2, 1
9. (-)-pinoresinol + NADPH + H+ => (-)-lariciresinol + NADP+ (EC 1.23.1.3)
   enzyme: (+)-pinoresinol reductase, encoded by Cagra.3359s0007
   enzyme: (-)-pinoresinol reductase, encoded by Cagra.4326s0015
10. (-)-lariciresinol + NADPH + H+ => (+)-secoisolariciresinol + NADP+ (EC 1.23.1.4)
   no enzyme is linked to this step in the database

Genes (2): Cagra.3359s0007, Cagra.4326s0015

The pathway described above is: matairesinol biosynthesis

Identifier: PWY-5466
Pathway class: Lignan Biosynthesis
Linked pathways: (+)-pinoresinol -> sesamin biosynthesis; coniferyl alcohol -> phenylpropanoid biosynthesis
Evidence in the reference record: computational

Summary (from the reference record of this pathway):
General background: Lignans are a group of dimeric and/or oligomeric plant natural compounds of phenylpropanoid origin. They represent a structurally highly diverse compound class that is characterized by a 8,8'-linkage found in the C6-C3 dimers of coniferyl alcohol or other cinnamoyl alcohols although other interunit linkages (e.g. 8-5', 8-O-4) may also occur. Lignans and lignins are biosynthesized in two major branches which descend from the phenylpropanoid pathway. During the conquest of land this pathway has been substantially advanced with consequences for derivative biosyntheses such as for lignins/lignans, hydrolyzable and condensed tannins and flavonoids. Lignans are widespread among the plant kingdom but have not been found in aquatic plants such as algae indicating their crucial contribution to adaptation and fitness of terrestrial plants [PMID 11423139]. The structural biopolymers lignins and lignans accomplish different tasks in plants, lignins are involved in structural support and lignans have been attributed to protection and defense as their primary physiological functions. Taken together lignins and lignans count for about 30% of carbon in vascular plants. Beside their recognized functions as defense compounds in plants some lignans have attracted the attention of scientists because of their application in medicine and human health. Lignans possess most effective health protective and curative properties and have been employed as antioxidants [PMID 14995053], anti-carcinogenic agents [PMID 10800470] [PMID 16311631] and phytoestrogens [PMID 15377220]. Lignans can be subdivided into several structural subfamilies. The matairesinol pathway is an excellent example for a pathway that not only contains several types of lignans but also gives rise to other lignan subfamilies. (+)-pinoresinol (a furofuran) is sequentially converted to (+)-lariciresinol (a benzylaryltetrahydrofuran), (-)-secoisolariciresinol (a dibenzylbutane) and (-)-matairesinol (a dibenzylbutyrolactone) which is an intermediate in the biosynthetic route towards podophyllotoxin (an aryltetrahydronaphthalene) (compare 6-methoxypodophyllotoxin biosynthesis). About the pathway: Most lignans are optically active which results from the stereo-specific linkage that builds the various dimers. The unique protein that mediates the regio- and stereospecificity of bimolecular phenoxy radical coupling to generate oligomeric lignans and polymeric lignins has been identified and characterized [PMID 8994027]. It could be demonstrated that this protein forms a multigene family in plants [PMID 12359517] which are not limited to the formation of lignans but has been found to be involved in other biosyntheses of various phenolics employing corresponding radicals. The protein named 'dirigent protein' (DP) does not express any catalytic activity and serves only to bind and orientate the coniferyl alcohol-derived free radicals [PMID 10859176] [PMID 16023845]. The first step of the biosynthesis therefore includes two proteins, one enzyme which may be a unspecific oxidase and/or laccase and the dirigent protein mediating the radical-radical coupling with two coniferyl alcohol radical substrates [PMID 12135368] [PMID 14992596]. Two distinct enzyme classes of (+)-pinoresinol/(+)-lariciresinol reductase (PLR) have been identified that catalyze the second step in the matairesinol biosynthesis. Those enzymes are bifunctional and catalyze the enantioselective reduction of (+)-pinoresinol and (+)-lariciresinol towards (-)-secoisolaricinol as discovered in Forsythia [PMID 8910615] - left branch of the pathway- or engenders the formation of the opposite enantiomer (+)-secoisolariciresinol from (-)-pinoresinol and (-)-lariciresinol intermediates as demonstrated in western red cedar [PMID 9872995] - right branch of the pathway. Those enantiospecific enzymes have also been found in different species of the same genus [PMID 15949826]. Another bifunctional enzyme, i.e. (-)-secoisolariciresinol dehydrogenase (SDH) affords the formation of (-)-matairesinol [PMID 2037574] via the stable intermediate (-)-lactol [PMID 11278426]. The reaction mechanism was investigated in detail by means of the crystallized protein and it was shown that a catalytic triad with a strictly conserved tyrosine residue [PMID 15653677] was essential for catalytic activity [PMID 16493463].
